Nucleotide metabolism > pyrimidines > catabolism > cytidine deaminase
Spirodela polyrhiza, MapMan bin assignment (PLAZA 5.0)

Identifier: 6.2.4.2
Parent bin: Nucleotide metabolism > pyrimidines > catabolism

Genes assigned to this bin (1):
- Spipo14G0010500
